L-methionine biosynthesis via salvage pathway in Trichormus variabilis SAG 1403-4b

Class: Amino-acid biosynthesis. Proteins placed by automatic annotation (unreviewed entries).

Sub-pathway: S-methyl-5-thio-alpha-D-ribose 1-phosphate from S-methyl-5'-thioadenosine (phosphorylase route)
Step 1 of 1: S-methyl-5'-thioadenosine phosphorylase (EC 2.4.2.28). Genes: mtnP (DSM107003_02440, A0A433V0T2)
  S-methyl-5'-thioadenosine + phosphate = 5-(methylsulfanyl)-alpha-D-ribose 1-phosphate + adenine [RHEA:11852]

Sub-pathway: L-methionine from S-methyl-5-thio-alpha-D-ribose 1-phosphate
Step 1 of 6: S-methyl-5-thioribose-1-phosphate isomerase (EC 5.3.1.23). Genes: mtnA (DSM107003_43260, A0A433UI68)
  5-(methylsulfanyl)-alpha-D-ribose 1-phosphate = 5-(methylsulfanyl)-D-ribulose 1-phosphate [RHEA:19989]
Step 2 of 6: methylthioribulose 1-phosphate dehydratase (EC 4.2.1.109). Genes: mtnB (DSM107003_11870, A0A433UWA4)
  5-(methylsulfanyl)-D-ribulose 1-phosphate = 5-methylsulfanyl-2,3-dioxopentyl phosphate + H2O [RHEA:15549]
Step 3 of 6: acireductone synthase (EC 3.1.3.77). Genes: mtnC (DSM107003_11630, A0A433UW33)
  5-methylsulfanyl-2,3-dioxopentyl phosphate + H2O = 1,2-dihydroxy-5-(methylsulfanyl)pent-1-en-3-one + phosphate [RHEA:21700]
Step 5 of 6: acireductone dioxygenase (Fe(2+)-requiring) (EC 1.13.11.54); acireductone dioxygenase (Ni(2+)-requiring) (EC 1.13.11.53). Genes: mtnD (DSM107003_11860, A0A433UWA9)
  1,2-dihydroxy-5-(methylsulfanyl)pent-1-en-3-one + O2 = 4-methylsulfanyl-2-oxobutanoate + formate + 2 H(+) [RHEA:24504]
  1,2-dihydroxy-5-(methylsulfanyl)pent-1-en-3-one + O2 = 3-(methylsulfanyl)propanoate + CO + formate + 2 H(+) [RHEA:14161]
